Pathway: Base excision repair - Lysinibacillus agricola
KEGG pathway lagr03410
Organism: Lysinibacillus agricola (Prokaryotes > Bacteria > Bacilli > Lysinibacillus)
Genes are placed on KEGG's reference pathway by orthology. The organism may not use every step.
Class: Genetic Information Processing > Replication and repair

Base excision repair (BER) is the predominant DNA damage repair pathway for the processing of small base lesions, derived from oxidation and alkylation damages. BER is normally defined as DNA repair initiated by lesion-specific DNA glycosylases and completed by either of the two sub-pathways: short-patch BER where only one nucleotide is replaced and long-patch BER where 2-13 nucleotides are replaced. Each sub-pathway of BER relies on the formation of protein complexes that assemble at the site of the DNA lesion and facilitate repair in a coordinated fashion. This process of complex formation appears to provide an increase in specificity and efficiency to the BER pathway, thereby facilitating the maintenance of genome integrity by preventing the accumulation of highly toxic repair intermediates.

Genes:
nth (FJQ98_08970): endonuclease III [K10773; EC 3.2.2.-, 4.2.99.18]
FJQ98_03245: uracil-DNA glycosylase [K03648; EC 3.2.2.27]
mutY (FJQ98_22645): A/G-specific adenine glycosylase [K03575; EC 3.2.2.31]
mutM (FJQ98_21535): bifunctional DNA-formamidopyrimidine glycosylase/DNA-(apurinic or apyrimidinic site) lyase [K10563; EC 3.2.2.23, 4.2.99.18]
FJQ98_08680: DNA-3-methyladenine glycosylase 2 family protein [K01247; EC 3.2.2.21]
FJQ98_11730: DNA-3-methyladenine glycosylase I [K01246; EC 3.2.2.20]
FJQ98_15145: endonuclease/exonuclease/phosphatase family protein [K01142; EC 3.1.11.2]
xth (FJQ98_23925): exodeoxyribonuclease III [K01142; EC 3.1.11.2]
FJQ98_19020: deoxyribonuclease IV [K01151; EC 3.1.21.2]
polA (FJQ98_21540): DNA polymerase I [K02335; EC 2.7.7.7]
FJQ98_15955: DHH family phosphoesterase [K07462; EC 3.1.-.-]
recJ (FJQ98_20155): single-stranded-DNA-specific exonuclease RecJ [K07462; EC 3.1.-.-]
ligA (FJQ98_23105): NAD-dependent DNA ligase LigA [K01972; EC 6.5.1.2]
